Organism: Trifolium pratense
Source: PlantRegMap
Method: promoter scan with the factor's binding motif, no further support

Genes with the motif in their promoter (373):
Tp57577_TGAC_v2_gene16020, Tp57577_TGAC_v2_gene13492, Tp57577_TGAC_v2_gene36980, Tp57577_TGAC_v2_gene8477, Tp57577_TGAC_v2_gene23490, Tp57577_TGAC_v2_gene18951, Tp57577_TGAC_v2_gene12200, Tp57577_TGAC_v2_gene19416, Tp57577_TGAC_v2_gene5264, Tp57577_TGAC_v2_gene1985, Tp57577_TGAC_v2_gene21163, Tp57577_TGAC_v2_gene36917, Tp57577_TGAC_v2_gene28290, Tp57577_TGAC_v2_gene37456, Tp57577_TGAC_v2_gene30783, Tp57577_TGAC_v2_gene3269, Tp57577_TGAC_v2_gene18051, Tp57577_TGAC_v2_gene6606, Tp57577_TGAC_v2_gene23801, Tp57577_TGAC_v2_gene33064, Tp57577_TGAC_v2_gene37733, Tp57577_TGAC_v2_gene7849, Tp57577_TGAC_v2_gene37170, Tp57577_TGAC_v2_gene23397, Tp57577_TGAC_v2_gene27215,
Tp57577_TGAC_v2_gene692, Tp57577_TGAC_v2_gene2721, Tp57577_TGAC_v2_gene13007, Tp57577_TGAC_v2_gene7548, Tp57577_TGAC_v2_gene36366, Tp57577_TGAC_v2_gene18385, Tp57577_TGAC_v2_gene27423, Tp57577_TGAC_v2_gene35866, Tp57577_TGAC_v2_gene14640, Tp57577_TGAC_v2_gene18622, Tp57577_TGAC_v2_gene29626, Tp57577_TGAC_v2_gene11632, Tp57577_TGAC_v2_gene38557, Tp57577_TGAC_v2_gene28348, Tp57577_TGAC_v2_gene4416, Tp57577_TGAC_v2_gene13974, Tp57577_TGAC_v2_gene2974, Tp57577_TGAC_v2_gene15803, Tp57577_TGAC_v2_gene28099, Tp57577_TGAC_v2_gene32813, Tp57577_TGAC_v2_gene33972, Tp57577_TGAC_v2_gene35376, Tp57577_TGAC_v2_gene13855, Tp57577_TGAC_v2_gene22136, Tp57577_TGAC_v2_gene37611,
Tp57577_TGAC_v2_gene10176, Tp57577_TGAC_v2_gene4999, Tp57577_TGAC_v2_gene37182, Tp57577_TGAC_v2_gene21021, Tp57577_TGAC_v2_gene7963, Tp57577_TGAC_v2_gene14331, Tp57577_TGAC_v2_gene5474, Tp57577_TGAC_v2_gene17884, Tp57577_TGAC_v2_gene38097, Tp57577_TGAC_v2_gene9717, Tp57577_TGAC_v2_gene30732, Tp57577_TGAC_v2_gene21619, Tp57577_TGAC_v2_gene23516, Tp57577_TGAC_v2_gene27965, Tp57577_TGAC_v2_gene12955, Tp57577_TGAC_v2_gene9913, Tp57577_TGAC_v2_gene34058, Tp57577_TGAC_v2_gene30137, Tp57577_TGAC_v2_gene19050, Tp57577_TGAC_v2_gene24047, Tp57577_TGAC_v2_gene22374, Tp57577_TGAC_v2_gene7466, Tp57577_TGAC_v2_gene38798, Tp57577_TGAC_v2_gene6335, Tp57577_TGAC_v2_gene23914,
Tp57577_TGAC_v2_gene4240, Tp57577_TGAC_v2_gene37648, Tp57577_TGAC_v2_gene26589, Tp57577_TGAC_v2_gene15039, Tp57577_TGAC_v2_gene9455, Tp57577_TGAC_v2_gene986, Tp57577_TGAC_v2_gene9643, Tp57577_TGAC_v2_gene505, Tp57577_TGAC_v2_gene35821, Tp57577_TGAC_v2_gene1841, Tp57577_TGAC_v2_gene4597, Tp57577_TGAC_v2_gene28078, Tp57577_TGAC_v2_gene13728, Tp57577_TGAC_v2_gene9706, Tp57577_TGAC_v2_gene24694, Tp57577_TGAC_v2_gene36750, Tp57577_TGAC_v2_gene10679, Tp57577_TGAC_v2_gene38654, Tp57577_TGAC_v2_gene26433, Tp57577_TGAC_v2_gene30002, Tp57577_TGAC_v2_gene24175, Tp57577_TGAC_v2_gene33382, Tp57577_TGAC_v2_gene24946, Tp57577_TGAC_v2_gene38843, Tp57577_TGAC_v2_gene5407,
Tp57577_TGAC_v2_gene10703, Tp57577_TGAC_v2_gene11090, Tp57577_TGAC_v2_gene8307, Tp57577_TGAC_v2_gene11605, Tp57577_TGAC_v2_gene34008, Tp57577_TGAC_v2_gene17429, Tp57577_TGAC_v2_gene9267, Tp57577_TGAC_v2_gene33929, Tp57577_TGAC_v2_gene5083, Tp57577_TGAC_v2_gene5454, Tp57577_TGAC_v2_gene6411, Tp57577_TGAC_v2_gene4386, Tp57577_TGAC_v2_gene20116, Tp57577_TGAC_v2_gene3154, Tp57577_TGAC_v2_gene15700, Tp57577_TGAC_v2_gene10284, Tp57577_TGAC_v2_gene16214, Tp57577_TGAC_v2_gene28645, Tp57577_TGAC_v2_gene10442, Tp57577_TGAC_v2_gene342, Tp57577_TGAC_v2_gene9539, Tp57577_TGAC_v2_gene21858, Tp57577_TGAC_v2_gene33408, Tp57577_TGAC_v2_gene8896, Tp57577_TGAC_v2_gene2197,
Tp57577_TGAC_v2_gene25280, Tp57577_TGAC_v2_gene2945, Tp57577_TGAC_v2_gene35368, Tp57577_TGAC_v2_gene15456, Tp57577_TGAC_v2_gene37362, Tp57577_TGAC_v2_gene5801, Tp57577_TGAC_v2_gene12014, Tp57577_TGAC_v2_gene30249, Tp57577_TGAC_v2_gene2869, Tp57577_TGAC_v2_gene35296, Tp57577_TGAC_v2_gene4760, Tp57577_TGAC_v2_gene7667, Tp57577_TGAC_v2_gene33001, Tp57577_TGAC_v2_gene35691, Tp57577_TGAC_v2_gene20096, Tp57577_TGAC_v2_gene23737, Tp57577_TGAC_v2_gene38419, Tp57577_TGAC_v2_gene23454, Tp57577_TGAC_v2_gene3810, Tp57577_TGAC_v2_gene27816, Tp57577_TGAC_v2_gene18070, Tp57577_TGAC_v2_gene3274, Tp57577_TGAC_v2_gene26684, Tp57577_TGAC_v2_gene12157, Tp57577_TGAC_v2_gene29679,
Tp57577_TGAC_v2_gene35677, Tp57577_TGAC_v2_gene8980, Tp57577_TGAC_v2_gene38914, Tp57577_TGAC_v2_gene25589, Tp57577_TGAC_v2_gene10581, Tp57577_TGAC_v2_gene32407, Tp57577_TGAC_v2_gene26935, Tp57577_TGAC_v2_gene27413, Tp57577_TGAC_v2_gene7717, Tp57577_TGAC_v2_gene1788, Tp57577_TGAC_v2_gene5974, Tp57577_TGAC_v2_gene38800, Tp57577_TGAC_v2_gene20247, Tp57577_TGAC_v2_gene21977, Tp57577_TGAC_v2_gene22205, Tp57577_TGAC_v2_gene23239, Tp57577_TGAC_v2_gene10112, Tp57577_TGAC_v2_gene21335, Tp57577_TGAC_v2_gene7598, Tp57577_TGAC_v2_gene2208, Tp57577_TGAC_v2_gene18756, Tp57577_TGAC_v2_gene33221, Tp57577_TGAC_v2_gene18693, Tp57577_TGAC_v2_gene13610, Tp57577_TGAC_v2_gene26226,
Tp57577_TGAC_v2_gene40607, Tp57577_TGAC_v2_gene34300, Tp57577_TGAC_v2_gene25983, Tp57577_TGAC_v2_gene14316, Tp57577_TGAC_v2_gene30804, Tp57577_TGAC_v2_gene38452, Tp57577_TGAC_v2_gene23691, Tp57577_TGAC_v2_gene23276, Tp57577_TGAC_v2_gene33887, Tp57577_TGAC_v2_gene8964, Tp57577_TGAC_v2_gene16801, Tp57577_TGAC_v2_gene14872, Tp57577_TGAC_v2_gene11758, Tp57577_TGAC_v2_gene23442, Tp57577_TGAC_v2_gene12996, Tp57577_TGAC_v2_gene28974, Tp57577_TGAC_v2_gene12915, Tp57577_TGAC_v2_gene5457, Tp57577_TGAC_v2_gene8872, Tp57577_TGAC_v2_gene5950, Tp57577_TGAC_v2_gene19275, Tp57577_TGAC_v2_gene20418, Tp57577_TGAC_v2_gene33334, Tp57577_TGAC_v2_gene29525, Tp57577_TGAC_v2_gene20910,
Tp57577_TGAC_v2_gene36900, Tp57577_TGAC_v2_gene4889, Tp57577_TGAC_v2_gene5284, Tp57577_TGAC_v2_gene25438, Tp57577_TGAC_v2_gene13711, Tp57577_TGAC_v2_gene20250, Tp57577_TGAC_v2_gene37225, Tp57577_TGAC_v2_gene39015, Tp57577_TGAC_v2_gene8060, Tp57577_TGAC_v2_gene7459, Tp57577_TGAC_v2_gene39215, Tp57577_TGAC_v2_gene30652, Tp57577_TGAC_v2_gene39647, Tp57577_TGAC_v2_gene27815, Tp57577_TGAC_v2_gene19508, Tp57577_TGAC_v2_gene19316, Tp57577_TGAC_v2_gene39401, Tp57577_TGAC_v2_gene7143, Tp57577_TGAC_v2_gene4978, Tp57577_TGAC_v2_gene14335, Tp57577_TGAC_v2_gene37013, Tp57577_TGAC_v2_gene25764, Tp57577_TGAC_v2_gene14557, Tp57577_TGAC_v2_gene23222, Tp57577_TGAC_v2_gene13202,
Tp57577_TGAC_v2_gene3645, Tp57577_TGAC_v2_gene14022, Tp57577_TGAC_v2_gene19737, Tp57577_TGAC_v2_gene11596, Tp57577_TGAC_v2_gene6932, Tp57577_TGAC_v2_gene32771, Tp57577_TGAC_v2_gene21817, Tp57577_TGAC_v2_gene13776, Tp57577_TGAC_v2_gene2988, Tp57577_TGAC_v2_gene39711, Tp57577_TGAC_v2_gene36225, Tp57577_TGAC_v2_gene5076, Tp57577_TGAC_v2_gene26464, Tp57577_TGAC_v2_gene3011, Tp57577_TGAC_v2_gene12909, Tp57577_TGAC_v2_gene17412, Tp57577_TGAC_v2_gene30063, Tp57577_TGAC_v2_gene12899, Tp57577_TGAC_v2_gene23563, Tp57577_TGAC_v2_gene10692, Tp57577_TGAC_v2_gene26628, Tp57577_TGAC_v2_gene24715, Tp57577_TGAC_v2_gene17550, Tp57577_TGAC_v2_gene34706, Tp57577_TGAC_v2_gene6452,
Tp57577_TGAC_v2_gene37342, Tp57577_TGAC_v2_gene21161, Tp57577_TGAC_v2_gene35371, Tp57577_TGAC_v2_gene32619, Tp57577_TGAC_v2_gene770, Tp57577_TGAC_v2_gene17424, Tp57577_TGAC_v2_gene26534, Tp57577_TGAC_v2_gene27529, Tp57577_TGAC_v2_gene16853, Tp57577_TGAC_v2_gene8681, Tp57577_TGAC_v2_gene11130, Tp57577_TGAC_v2_gene31794, Tp57577_TGAC_v2_gene10672, Tp57577_TGAC_v2_gene23073, Tp57577_TGAC_v2_gene7130, Tp57577_TGAC_v2_gene15574, Tp57577_TGAC_v2_gene20740, Tp57577_TGAC_v2_gene262, Tp57577_TGAC_v2_gene11755, Tp57577_TGAC_v2_gene2635, Tp57577_TGAC_v2_gene2494, Tp57577_TGAC_v2_gene21541, Tp57577_TGAC_v2_gene38381, Tp57577_TGAC_v2_gene27613, Tp57577_TGAC_v2_gene14148,
Tp57577_TGAC_v2_gene30458, Tp57577_TGAC_v2_gene12923, Tp57577_TGAC_v2_gene2356, Tp57577_TGAC_v2_gene258, Tp57577_TGAC_v2_gene36364, Tp57577_TGAC_v2_gene33046, Tp57577_TGAC_v2_gene18470, Tp57577_TGAC_v2_gene22129, Tp57577_TGAC_v2_gene6283, Tp57577_TGAC_v2_gene23445, Tp57577_TGAC_v2_gene18744, Tp57577_TGAC_v2_gene4537, Tp57577_TGAC_v2_gene18463, Tp57577_TGAC_v2_gene20442, Tp57577_TGAC_v2_gene21001, Tp57577_TGAC_v2_gene13115, Tp57577_TGAC_v2_gene38531, Tp57577_TGAC_v2_gene39745, Tp57577_TGAC_v2_gene24967, Tp57577_TGAC_v2_gene25740, Tp57577_TGAC_v2_gene4525, Tp57577_TGAC_v2_gene22600, Tp57577_TGAC_v2_gene36972, Tp57577_TGAC_v2_gene14876, Tp57577_TGAC_v2_gene4468,
Tp57577_TGAC_v2_gene25982, Tp57577_TGAC_v2_gene33509, Tp57577_TGAC_v2_gene4695, Tp57577_TGAC_v2_gene38523, Tp57577_TGAC_v2_gene17476, Tp57577_TGAC_v2_gene24831, Tp57577_TGAC_v2_gene31434, Tp57577_TGAC_v2_gene3181, Tp57577_TGAC_v2_gene37564, Tp57577_TGAC_v2_gene35201, Tp57577_TGAC_v2_gene27401, Tp57577_TGAC_v2_gene40071, Tp57577_TGAC_v2_gene12003, Tp57577_TGAC_v2_gene39996, Tp57577_TGAC_v2_gene18418, Tp57577_TGAC_v2_gene29184, Tp57577_TGAC_v2_gene14934, Tp57577_TGAC_v2_gene12934, Tp57577_TGAC_v2_gene12505, Tp57577_TGAC_v2_gene14902, Tp57577_TGAC_v2_gene31582, Tp57577_TGAC_v2_gene29540, Tp57577_TGAC_v2_gene30060, Tp57577_TGAC_v2_gene12013, Tp57577_TGAC_v2_gene5002,
Tp57577_TGAC_v2_gene35984, Tp57577_TGAC_v2_gene21313, Tp57577_TGAC_v2_gene12079, Tp57577_TGAC_v2_gene9654, Tp57577_TGAC_v2_gene40372, Tp57577_TGAC_v2_gene5792, Tp57577_TGAC_v2_gene22245, Tp57577_TGAC_v2_gene39058, Tp57577_TGAC_v2_gene7795, Tp57577_TGAC_v2_gene22397, Tp57577_TGAC_v2_gene38809, Tp57577_TGAC_v2_gene11955, Tp57577_TGAC_v2_gene21368, Tp57577_TGAC_v2_gene16323, Tp57577_TGAC_v2_gene4743, Tp57577_TGAC_v2_gene13856, Tp57577_TGAC_v2_gene19000, Tp57577_TGAC_v2_gene26065, Tp57577_TGAC_v2_gene35822, Tp57577_TGAC_v2_gene10186, Tp57577_TGAC_v2_gene15474, Tp57577_TGAC_v2_gene11305, Tp57577_TGAC_v2_gene9762, Tp57577_TGAC_v2_gene26407, Tp57577_TGAC_v2_gene23594,
Tp57577_TGAC_v2_gene7440, Tp57577_TGAC_v2_gene21393, Tp57577_TGAC_v2_gene39988, Tp57577_TGAC_v2_gene14517, Tp57577_TGAC_v2_gene25724, Tp57577_TGAC_v2_gene5868, Tp57577_TGAC_v2_gene26081, Tp57577_TGAC_v2_gene2293, Tp57577_TGAC_v2_gene3227, Tp57577_TGAC_v2_gene9766, Tp57577_TGAC_v2_gene9812, Tp57577_TGAC_v2_gene21924, Tp57577_TGAC_v2_gene30315, Tp57577_TGAC_v2_gene4952, Tp57577_TGAC_v2_gene3852, Tp57577_TGAC_v2_gene2188, Tp57577_TGAC_v2_gene24466, Tp57577_TGAC_v2_gene13936, Tp57577_TGAC_v2_gene14332, Tp57577_TGAC_v2_gene24132, Tp57577_TGAC_v2_gene18184, Tp57577_TGAC_v2_gene13116, Tp57577_TGAC_v2_gene17044

Regulon: Tp57577_TGAC_v2_gene39156 targets
